Lipid IV(A) biosynthesis in Dulcicalothrix desertica PCC 7102

Class: Glycolipid biosynthesis. Proteins placed by automatic annotation (unreviewed entries).

Sub-pathway: lipid IV(A) from (3R)-3-hydroxytetradecanoyl-[acyl-carrier-protein] and UDP-N-acetyl-alpha-D-glucosamine
Step 1 of 6: acyl-[acyl-carrier-protein]--UDP-N-acetylglucosamine O-acyltransferase (EC 2.3.1.129). Genes: lpxA (DSM106972_089900, A0A3S1C2Q7)
  a (3R)-hydroxyacyl-[ACP] + UDP-N-acetyl-alpha-D-glucosamine = a UDP-3-O-[(3R)-3-hydroxyacyl]-N-acetyl-alpha-D-glucosamine + holo-[ACP] [RHEA:67812]
Step 2 of 6: UDP-3-O-acyl-N-acetylglucosamine deacetylase (EC 3.5.1.108). Genes: lpxC (DSM106972_089880, A0A3S1A881)
  a UDP-3-O-[(3R)-3-hydroxyacyl]-N-acetyl-alpha-D-glucosamine + H2O = a UDP-3-O-[(3R)-3-hydroxyacyl]-alpha-D-glucosamine + acetate [RHEA:67816]
